# Aminoacyl-tRNA biosynthesis - Dorea formicigenerans
KEGG pathway dfm00970
Organism: Dorea formicigenerans (Prokaryotes > Bacteria > Clostridia > Dorea)
Projected from a reference pathway through KEGG orthologs, so not all of it need apply to this organism.
Class: Genetic Information Processing > Translation

## Reactions
- L-Tyrosine => L-Tyrosyl-tRNA(Tyr). ATP + L-Tyrosine + tRNA(Tyr) <=> AMP + Diphosphate + L-Tyrosyl-tRNA(Tyr) (R02918, EC 6.1.1.1). Catalysed by tyrosyl-tRNA synthetase: tyrS (NQ560_02805).
- L-Alanine => L-Alanyl-tRNA. ATP + L-Alanine + tRNA(Ala) <=> AMP + Diphosphate + L-Alanyl-tRNA (R03038, EC 6.1.1.7). Catalysed by alanyl-tRNA synthetase: alaS (NQ560_08420).
- L-Arginine => L-Arginyl-tRNA(Arg). ATP + L-Arginine + tRNA(Arg) <=> AMP + Diphosphate + L-Arginyl-tRNA(Arg) (R03646, EC 6.1.1.19). Catalysed by arginyl-tRNA synthetase: argS (NQ560_06585).
- L-Aspartate => L-Aspartyl-tRNA(Asn). ATP + L-Aspartate + tRNA(Asn) <=> AMP + Diphosphate + L-Aspartyl-tRNA(Asn) (R03647, EC 6.1.1.23). Catalysed by nondiscriminating aspartyl-tRNA synthetase: aspS (NQ560_04220).
- L-Asparagine => L-Asparaginyl-tRNA(Asn). ATP + L-Asparagine + tRNA(Asn) <=> AMP + Diphosphate + L-Asparaginyl-tRNA(Asn) (R03648, EC 6.1.1.22). Catalysed by asparaginyl-tRNA synthetase: asnS (NQ560_14430).
- L-Asparaginyl-tRNA(Asn) => L-Aspartyl-tRNA(Asn). L-Asparaginyl-tRNA(Asn) + L-Glutamate + Orthophosphate + ADP <=> L-Aspartyl-tRNA(Asn) + L-Glutamine + ATP + H2O (R04212, EC 6.3.5.6). Catalysed by aspartyl-tRNA(Asn)/glutamyl-tRNA(Gln) amidotransferase subunit A: gatA (NQ560_04235); aspartyl-tRNA(Asn)/glutamyl-tRNA(Gln) amidotransferase subunit B: gatB (NQ560_04240); aspartyl-tRNA(Asn)/glutamyl-tRNA(Gln) amidotransferase subunit C: gatC (NQ560_04230).
- L-Cysteine => L-Cysteinyl-tRNA(Cys). ATP + L-Cysteine + tRNA(Cys) <=> AMP + Diphosphate + L-Cysteinyl-tRNA(Cys) (R03650, EC 6.1.1.16). Catalysed by cysteinyl-tRNA synthetase: cysS (NQ560_06680).
- L-Glutamine => Glutaminyl-tRNA. ATP + L-Glutamine + tRNA(Gln) <=> AMP + Diphosphate + Glutaminyl-tRNA (R03652, EC 6.1.1.18). Catalysed by glutaminyl-tRNA synthetase: NQ560_06715.
- Glutaminyl-tRNA => L-Glutamyl-tRNA(Gln). Glutaminyl-tRNA + L-Glutamate + Orthophosphate + ADP <=> L-Glutamyl-tRNA(Gln) + L-Glutamine + ATP + H2O (R03905, EC 6.3.5.7). Catalysed by aspartyl-tRNA(Asn)/glutamyl-tRNA(Gln) amidotransferase subunit A: gatA; aspartyl-tRNA(Asn)/glutamyl-tRNA(Gln) amidotransferase subunit B: gatB; aspartyl-tRNA(Asn)/glutamyl-tRNA(Gln) amidotransferase subunit C: gatC.
- Glycine => Glycyl-tRNA(Gly). ATP + Glycine + tRNA(Gly) <=> AMP + Diphosphate + Glycyl-tRNA(Gly) (R03654, EC 6.1.1.14). Catalysed by glycyl-tRNA synthetase: NQ560_10900.
- L-Histidine => L-Histidyl-tRNA(His). ATP + L-Histidine + tRNA(His) <=> AMP + Diphosphate + L-Histidyl-tRNA(His) (R03655, EC 6.1.1.21). Catalysed by histidyl-tRNA synthetase: hisS (NQ560_06300).
- L-Isoleucine => L-Isoleucyl-tRNA(Ile). ATP + L-Isoleucine + tRNA(Ile) <=> AMP + Diphosphate + L-Isoleucyl-tRNA(Ile) (R03656, EC 6.1.1.5). Catalysed by isoleucyl-tRNA synthetase: ileS (NQ560_14885).
- L-Leucine => L-Leucyl-tRNA. ATP + L-Leucine + tRNA(Leu) <=> AMP + Diphosphate + L-Leucyl-tRNA (R03657, EC 6.1.1.4). Catalysed by leucyl-tRNA synthetase: leuS (NQ560_10320).
- L-Lysine => L-Lysyl-tRNA. ATP + L-Lysine + tRNA(Lys) <=> AMP + Diphosphate + L-Lysyl-tRNA (R03658, EC 6.1.1.6). Catalysed by lysyl-tRNA synthetase, class II: lysS (NQ560_13895).
- L-Methionine => L-Methionyl-tRNA. ATP + L-Methionine + tRNA(Met) <=> AMP + Diphosphate + L-Methionyl-tRNA (R03659, EC 6.1.1.10). Catalysed by methionyl-tRNA synthetase: metG (NQ560_00460).
- L-Methionyl-tRNA + 10-Formyltetrahydrofolate <=> Tetrahydrofolate + N-Formylmethionyl-tRNA (R03940, EC 2.1.2.9). Catalysed by methionyl-tRNA formyltransferase: fmt (NQ560_11105).
- L-Phenylalanine => L-Phenylalanyl-tRNA(Phe). ATP + L-Phenylalanine + tRNA(Phe) <=> AMP + Diphosphate + L-Phenylalanyl-tRNA(Phe) (R03660, EC 6.1.1.20). Catalysed by phenylalanyl-tRNA synthetase alpha chain: NQ560_14520.
- L-Proline => L-Prolyl-tRNA(Pro). ATP + L-Proline + tRNA(Pro) <=> AMP + Diphosphate + L-Prolyl-tRNA(Pro) (R03661, EC 6.1.1.15). Catalysed by prolyl-tRNA synthetase: proS (NQ560_14310).
- L-Serine => L-Seryl-tRNA(Ser). ATP + L-Serine + tRNA(Ser) <=> AMP + Diphosphate + L-Seryl-tRNA(Ser) (R03662, EC 6.1.1.11). Catalysed by seryl-tRNA synthetase: serS (NQ560_15525).
- L-Threonine => L-Threonyl-tRNA(Thr). ATP + L-Threonine + tRNA(Thr) <=> AMP + Diphosphate + L-Threonyl-tRNA(Thr) (R03663, EC 6.1.1.3). Catalysed by threonyl-tRNA synthetase: thrS (NQ560_06760).
- L-Tryptophan => L-Tryptophanyl-tRNA(Trp). ATP + L-Tryptophan + tRNA(Trp) <=> AMP + Diphosphate + L-Tryptophanyl-tRNA(Trp) (R03664, EC 6.1.1.2). Catalysed by tryptophanyl-tRNA synthetase: trpS (NQ560_10120).
- L-Valine => L-Valyl-tRNA(Val). ATP + L-Valine + tRNA(Val) <=> AMP + Diphosphate + L-Valyl-tRNA(Val) (R03665, EC 6.1.1.9). Catalysed by valyl-tRNA synthetase: NQ560_01575.
- L-Aspartate => L-Aspartyl-tRNA(Asp). tRNA(Asp) + L-Aspartate + ATP <=> L-Aspartyl-tRNA(Asp) + Diphosphate + AMP (R05577, EC 6.1.1.12, 6.1.1.23). Catalysed by aspartyl-tRNA synthetase: aspS (NQ560_06305); nondiscriminating aspartyl-tRNA synthetase: aspS.
- L-Glutamate => L-Glutamyl-tRNA(Glu). tRNA(Glu) + L-Glutamate + ATP <=> L-Glutamyl-tRNA(Glu) + Diphosphate + AMP (R05578, EC 6.1.1.17). Catalysed by glutamyl-tRNA synthetase: gltX (NQ560_09085).
- L-Serine => L-Seryl-tRNA(Sec). ATP + L-Serine + tRNA(Sec) <=> AMP + Diphosphate + L-Seryl-tRNA(Sec) (R08218, EC 6.1.1.11). Catalysed by seryl-tRNA synthetase: serS.
- L-Seryl-tRNA(Sec) => L-Selenocysteinyl-tRNA(Sec). L-Seryl-tRNA(Sec) + Selenophosphoric acid <=> L-Selenocysteinyl-tRNA(Sec) + Orthophosphate (R08219, EC 2.9.1.1). Catalysed by L-seryl-tRNA(Ser) seleniumtransferase: selA (NQ560_01745).

## Other genes on the map
- NQ560_06640: tRNA-Met [K14230]
- NQ560_00170: tRNA-Met [K14230]
